Transport, Inner Membrane in Lactobacillus crustorum MN047
Subsystem of EMBL GEMs Lactobacillus crustorum MN047, a genome-scale metabolic model of Lactobacillus crustorum MN047. It holds 60 reactions and 32 genes.
The model file names no subsystems; reactions are grouped by the subsystem or pathway that their identifiers have in BiGG, VMH, KEGG or MetaCyc, so a group may be only a fragment of its pathway.

1. 1,2 diacylglycerol transport via flipping (periplasm to cytoplasm, n-C16:1)
   1,2-Diacyl-sn-glycerol (dihexadec-9-enoyl, n-C16:1) [periplasm] -> 1,2-Diacyl-sn-glycerol (dihexadec-9-enoyl, n-C16:1) [cytosol]

2. 2-Acyl-sn-glycero-3-phosphoethanolamine (n-C12:0) transporter via facilitated diffusion (periplasm)
   2-Acyl-sn-glycero-3-phosphoethanolamine (n-C12:0) [periplasm] -> 2-Acyl-sn-glycero-3-phosphoethanolamine (n-C12:0) [cytosol]

3. 2-Acyl-sn-glycero-3-phosphoethanolamine (n-C14:0) transporter via facilitated diffusion (periplasm)
   2-Acyl-sn-glycero-3-phosphoethanolamine (n-C14:0) [periplasm] -> 2-Acyl-sn-glycero-3-phosphoethanolamine (n-C14:0) [cytosol]

4. 2-Acyl-sn-glycero-3-phosphoethanolamine (n-C14:1) transporter via facilitated diffusion (periplasm)
   2-Acyl-sn-glycero-3-phosphoethanolamine (n-C14:1) [periplasm] -> 2-Acyl-sn-glycero-3-phosphoethanolamine (n-C14:1) [cytosol]

5. 2-Acyl-sn-glycero-3-phosphoethanolamine (n-C16:0) transporter via facilitated diffusion (periplasm)
   2-Acyl-sn-glycero-3-phosphoethanolamine (n-C16:0) [periplasm] -> 2-Acyl-sn-glycero-3-phosphoethanolamine (n-C16:0) [cytosol]

6. 2-Acyl-sn-glycero-3-phosphoethanolamine (n-C18:0) transporter via facilitated diffusion (periplasm)
   2-Acyl-sn-glycero-3-phosphoethanolamine (n-C18:0) [periplasm] -> 2-Acyl-sn-glycero-3-phosphoethanolamine (n-C18:0) [cytosol]

7. 2-Acyl-sn-glycero-3-phosphoethanolamine (n-C18:1) transporter via facilitated diffusion (periplasm)
   2-Acyl-sn-glycero-3-phosphoethanolamine (n-C18:1) [periplasm] -> 2-Acyl-sn-glycero-3-phosphoethanolamine (n-C18:1) [cytosol]

8. 2-Acyl-sn-glycero-3-phosphoglycerol (n-C16:1) transporter via facilitated diffusion (periplasm)
   2-Acyl-sn-glycero-3-phosphoglycerol (n-C16:1) [periplasm] -> 2-Acyl-sn-glycero-3-phosphoglycerol (n-C16:1) [cytosol]

9. 2-oxobutanoate transport out via proton symport (periplasm)
   2-Oxobutanoate [cytosol] + H+ [cytosol] -> H+ [periplasm] + 2-Oxobutanoate [periplasm]

10. 3,4DHBZ1t LPAREN pp RPAREN
   H+ [periplasm] + 3,4-Dihydroxybenzoate [periplasm] <-> H+ [cytosol] + 3,4-Dihydroxybenzoate [cytosol]

11. 4 hydroxyphenylacetate transport in via proton symport periplasm
   H+ [periplasm] + 4-Hydroxyphenylacetate [periplasm] -> H+ [cytosol] + 4-Hydroxyphenylacetate [cytosol]
   Genes: WP_075887989.1

12. N-acetylmuramate transport via PEP:Pyr PTS (periplasm)
   Phosphoenolpyruvate [cytosol] + N-Acetylmuramate [periplasm] -> N-acetylmuramate 6-phosphate [cytosol] + Pyruvate [cytosol]

13. Pyruvate reversible transport via proton symport (periplasm)
   H+ [periplasm] + Pyruvate [periplasm] <-> H+ [cytosol] + Pyruvate [cytosol]

14. Acetate transport out via proton symport (periplasm)
   Acetate [cytosol] + H+ [cytosol] -> Acetate [periplasm] + H+ [periplasm]

15. L-alanine transport in via proton symport (periplasm)
   L-Alanine [periplasm] + H+ [periplasm] -> L-Alanine [cytosol] + H+ [cytosol]
   Genes: WP_075887221.1

16. L-aspartate transport in via proton symport (periplasm)
   L-Aspartate [periplasm] + H+ [periplasm] -> L-Aspartate [cytosol] + H+ [cytosol]
   Genes: WP_057867340.1

17. Beta-alanine transport in via proton symport (periplasm)
   Beta-Alanine [periplasm] + H+ [periplasm] -> Beta-Alanine [cytosol] + H+ [cytosol]
   Genes: WP_075887221.1

18. Benzyl alcohol transport in via proton symport (periplasm)
   H+ [periplasm] + Benzyl alcohol [periplasm] -> H+ [cytosol] + Benzyl alcohol [cytosol]

19. Calcium transport via ABC system (periplasm), EC 3.6.3.8
   ATP [cytosol] + H2O [cytosol] + Calcium [periplasm] -> ADP [cytosol] + Calcium [cytosol] + H+ [cytosol] + Phosphate [cytosol]
   Genes: WP_075887315.1 or WP_083656847.1

20. Cellobiose transport via PEPPyr PTS
   Phosphoenolpyruvate [cytosol] + Cellobiose [extracellular space] -> Pyruvate [cytosol] + 6pgg c [cytosol]
   Genes: (WP_057867454.1 and WP_057867455.1 and WP_075887753.1) or (WP_057867200.1 and WP_057867201.1 and WP_057867454.1 and WP_057867455.1 and WP_075887753.1)

21. D-carnitine outward transport (H+ antiport)
   D-Carnitine [periplasm] + H+ [periplasm] <-> D-Carnitine [cytosol] + H+ [cytosol]
   Genes: WP_057866730.1

22. L-carnitine outward transport (H+ antiport)
   L-Carnitine [periplasm] + H+ [periplasm] <-> L-Carnitine [cytosol] + H+ [cytosol]
   Genes: WP_057866730.1

23. L-cysteine export via ABC system (cytoplasm to periplasm), EC 3.6.3.21
   ATP [cytosol] + L-Cysteine [cytosol] + H2O [cytosol] -> ADP [cytosol] + H+ [cytosol] + Phosphate [cytosol] + L-Cysteine [periplasm]
   Genes: WP_057867005.1 and WP_057867006.1

24. L-cysteine export via facilitated transport
   L-Cysteine [cytosol] -> L-Cysteine [periplasm]
   Genes: WP_057867713.1

25. D-alanine transport in via proton symport (periplasm)
   D-Alanine [periplasm] + H+ [periplasm] -> D-Alanine [cytosol] + H+ [cytosol]
   Genes: WP_075887221.1

26. D-arabinose transport via proton antiport (periplasm)
   H+ [periplasm] + D Arabinose [cytosol] -> H+ [cytosol] + D Arabinose [periplasm]
   Genes: WP_057867512.1 or WP_075888091.1

27. D-serine transport in via proton symport (periplasm)
   H+ [periplasm] + D-Serine [periplasm] -> H+ [cytosol] + D-Serine [cytosol]
   Genes: WP_075887221.1

28. Fructose-6-phosphate transport via phosphate antiport (periplasm)
   2 Phosphate [cytosol] + D-Fructose 6-phosphate [periplasm] -> D-Fructose 6-phosphate [cytosol] + 2 Phosphate [periplasm]
   Genes: WP_057868247.1

29. Glucose-6-phosphate transport via phosphate antiport (periplasm)
   2 Phosphate [cytosol] + D-Glucose 6-phosphate [periplasm] -> D-Glucose 6-phosphate [cytosol] + 2 Phosphate [periplasm]
   Genes: WP_057868247.1

30. D-Glucosamine 6-phosphate transport via phosphate antiport (periplasm)
   2 Phosphate [cytosol] + D-Glucosamine 6-phosphate [periplasm] -> D-Glucosamine 6-phosphate [cytosol] + 2 Phosphate [periplasm]
   Genes: WP_057868247.1

31. D-gluconate transport via proton symport, reversible (periplasm)
   D-Gluconate [periplasm] + H+ [periplasm] <-> D-Gluconate [cytosol] + H+ [cytosol]
   Genes: WP_057867822.1

32. 4-aminobutyrate/glutamate antiport (periplasm)
   4-Aminobutanoate [cytosol] + L-Glutamate [periplasm] <-> L-Glutamate [cytosol] + 4-Aminobutanoate [periplasm]
   Genes: WP_057867123.1 or WP_075888254.1

33. L-glutamate transport via proton symport, reversible (periplasm)
   L-Glutamate [periplasm] + H+ [periplasm] <-> L-Glutamate [cytosol] + H+ [cytosol]
   Genes: WP_057867340.1

34. Glycine transport in via proton symport (periplasm)
   Glycine [periplasm] + H+ [periplasm] -> Glycine [cytosol] + H+ [cytosol]
   Genes: WP_075887221.1

35. Guanine transport via diffusion (periplasm)
   Guanine [periplasm] <-> Guanine [cytosol]
   Genes: WP_075887750.1

36. H2O transport via diffusion (periplasm)
   H2O [periplasm] <-> H2O [cytosol]
   Genes: none (spontaneous)

37. L-lysine transport in via proton symport (periplasm)
   H+ [periplasm] + L-Lysine [periplasm] -> H+ [cytosol] + L-Lysine [cytosol]
   Genes: WP_075887997.1

38. Mannose-6-phosphate transport via phosphate antiport (periplasm)
   2 Phosphate [cytosol] + D-Mannose 6-phosphate [periplasm] -> D-Mannose 6-phosphate [cytosol] + 2 Phosphate [periplasm]
   Genes: WP_057868247.1

39. Methanesulfonate transport via ABC system (periplasm)
   ATP [cytosol] + H2O [cytosol] + Methanesulfonate [periplasm] -> ADP [cytosol] + H+ [cytosol] + Methanesulfonate [cytosol] + Phosphate [cytosol]
   Genes: WP_057866520.1 and WP_075888120.1 and WP_075888123.1

40. Phosphatidate transport via ABC system (n-C16:1, periplasm)
   ATP [cytosol] + H2O [cytosol] + 1,2-dihexadec-9-enoyl-sn-glycerol 3-phosphate [cytosol] -> ADP [cytosol] + H+ [cytosol] + Phosphate [cytosol] + 1,2-dihexadec-9-enoyl-sn-glycerol 3-phosphate [periplasm]
   Genes: WP_075887398.1 or WP_075887805.1

41. Phosphatidylethanolamine transport via ABC system (n-C12:0, periplasm)
   ATP [cytosol] + H2O [cytosol] + Phosphatidylethanolamine (didodecanoyl, n-C12:0) [cytosol] -> ADP [cytosol] + H+ [cytosol] + Phosphate [cytosol] + Phosphatidylethanolamine (didodecanoyl, n-C12:0) [periplasm]
   Genes: WP_075887398.1 or WP_075887805.1

42. Phosphatidylethanolamine transport via ABC system (n-C14:0, periplasm)
   ATP [cytosol] + H2O [cytosol] + Phosphatidylethanolamine (ditetradecanoyl, n-C14:0) [cytosol] -> ADP [cytosol] + H+ [cytosol] + Phosphate [cytosol] + Phosphatidylethanolamine (ditetradecanoyl, n-C14:0) [periplasm]
   Genes: WP_075887398.1 or WP_075887805.1

43. Phosphatidylethanolamine transport via ABC system (n-C14:1, periplasm)
   ATP [cytosol] + H2O [cytosol] + Phosphatidylethanolamine (ditetradec-7-enoyl, n-C14:1) [cytosol] -> ADP [cytosol] + H+ [cytosol] + Phosphate [cytosol] + Phosphatidylethanolamine (ditetradec-7-enoyl, n-C14:1) [periplasm]
   Genes: WP_075887398.1 or WP_075887805.1

44. Phosphatidylethanolamine transport via ABC system (n-C16:0, periplasm)
   ATP [cytosol] + H2O [cytosol] + Phosphatidylethanolamine (dihexadecanoyl, n-C16:0) [cytosol] -> ADP [cytosol] + H+ [cytosol] + Phosphate [cytosol] + Phosphatidylethanolamine (dihexadecanoyl, n-C16:0) [periplasm]
   Genes: WP_075887398.1 or WP_075887805.1

45. Phosphatidylethanolamine transport via ABC system (n-C18:0, periplasm)
   ATP [cytosol] + H2O [cytosol] + Phosphatidylethanolamine (dioctadecanoyl, n-C18:0) [cytosol] -> ADP [cytosol] + H+ [cytosol] + Phosphate [cytosol] + Phosphatidylethanolamine (dioctadecanoyl, n-C18:0) [periplasm]
   Genes: WP_075887398.1 or WP_075887805.1

46. Phosphatidylethanolamine transport via ABC system (n-C18:1, periplasm)
   ATP [cytosol] + H2O [cytosol] + Phosphatidylethanolamine (dioctadec-11-enoyl, n-C18:1) [cytosol] -> ADP [cytosol] + H+ [cytosol] + Phosphate [cytosol] + Phosphatidylethanolamine (dioctadec-11-enoyl, n-C18:1) [periplasm]
   Genes: WP_075887398.1 or WP_075887805.1

47. Phosphatidylglycerophosphate transport via ABC system (n-C16:1, periplasm)
   ATP [cytosol] + H2O [cytosol] + Phosphatidylglycerophosphate (dihexadec-9-enoyl, n-C16:1) [cytosol] -> ADP [cytosol] + H+ [cytosol] + Phosphate [cytosol] + Phosphatidylglycerophosphate (dihexadec-9-enoyl, n-C16:1) [periplasm]
   Genes: WP_075887398.1 or WP_075887805.1

48. L-phenylalanine reversible transport via proton symport (periplasm)
   H+ [periplasm] + L-Phenylalanine [periplasm] <-> H+ [cytosol] + L-Phenylalanine [cytosol]

49. L-proline reversible transport via proton symport (periplasm)
   H+ [periplasm] + L-Proline [periplasm] <-> H+ [cytosol] + L-Proline [cytosol]
   Genes: WP_057866730.1

50. Putrescine transport via ABC system (periplasm), EC 3.6.3.31
   ATP [cytosol] + H2O [cytosol] + Putrescine [periplasm] -> ADP [cytosol] + H+ [cytosol] + Phosphate [cytosol] + Putrescine [cytosol]
   Genes: WP_057867029.1

51. Salicin transport via PEPPyr  periplasm
   Phosphoenolpyruvate [cytosol] + Salicin [periplasm] -> Pyruvate [cytosol] + Salicin 6-phosphate [cytosol]
   Genes: WP_057867201.1 and WP_075887630.1 and WP_075887896.1

52. Spermidine transport out via proton antiport (periplasm)
   Spermidine [cytosol] + H+ [periplasm] -> H+ [cytosol] + Spermidine [periplasm]
   Genes: WP_057866597.1 and WP_075887839.1

53. L-arabinose transport via proton symport (periplasm)
   L-Arabinose [periplasm] + H+ [periplasm] <-> L-Arabinose [cytosol] + H+ [cytosol]

54. L-arabinose transport via proton antiport (periplasm)
   L-Arabinose [cytosol] + H+ [periplasm] -> H+ [cytosol] + L-Arabinose [periplasm]
   Genes: WP_075888091.1

55. Glutathione export via ABC system (cytoplasm to periplasm)
   ATP [cytosol] + Reduced glutathione [cytosol] + H2O [cytosol] -> ADP [cytosol] + H+ [cytosol] + Phosphate [cytosol] + Reduced glutathione [periplasm]
   Genes: WP_057867005.1 and WP_057867006.1

56. Reduced glutathione via ABC system (periplasm)
   ATP [cytosol] + H2O [cytosol] + Reduced glutathione [periplasm] -> ADP [cytosol] + Reduced glutathione [cytosol] + H+ [cytosol] + Phosphate [cytosol]

57. Lactose transport via proton aniport (periplasm)
   Lactose [cytosol] + H+ [periplasm] -> H+ [cytosol] + Lactose [periplasm]
   Genes: WP_075888091.1

58. Lactose transport via proton symport (periplasm)
   H+ [periplasm] + Lactose [periplasm] <-> H+ [cytosol] + Lactose [cytosol]

59. Melibiose transport in via symport (periplasm)
   H+ [periplasm] + Melibiose [periplasm] -> H+ [cytosol] + Melibiose [cytosol]

60. Melibiose transport in via antiport (periplasm)
   Melibiose [cytosol] + H+ [periplasm] -> H+ [cytosol] + Melibiose [periplasm]
   Genes: WP_075888091.1

Genes: WP_075887989.1, WP_075887221.1, WP_075888091.1, WP_057867340.1, WP_075887315.1, WP_083656847.1, WP_057867454.1, WP_057867455.1, WP_075887753.1, WP_057867200.1, WP_057867201.1, WP_057866730.1, WP_057867005.1, WP_057867006.1, WP_057867713.1, WP_057867512.1, WP_057868247.1, WP_057867822.1, WP_057867123.1, WP_075888254.1, WP_075887750.1, WP_075887997.1, WP_057866520.1, WP_075888120.1, WP_075888123.1, WP_075887398.1, WP_075887805.1, WP_057867029.1, WP_075887630.1, WP_075887896.1, WP_057866597.1, WP_075887839.1